Pathway: Lysine biosynthesis - Nitrosotalea devaniterrae
KEGG pathway ndv00300
Organism: Nitrosotalea devaniterrae (Prokaryotes > Archaea > Nitrososphaerota > Nitrosotalea)
Projected from a reference pathway through KEGG orthologs, so not all of it need apply to this organism.
Class: Metabolism > Amino acid metabolism

[Lysine biosynthesis, mediated by LysW, 2-aminoadipate => lysine (module M00031, complete in this genome)]
(1) L-2-Aminoadipate => LysW-gamma-L-alpha-aminoadipate. L-2-Aminoadipate + alpha-Aminoadipate carrier protein LysW + ATP <=> LysW-gamma-L-alpha-aminoadipate + ADP + Orthophosphate (R09775, EC 6.3.2.43). Catalysed by [lysine-biosynthesis-protein LysW]---L-2-aminoadipate ligase: lysX (NDEV_1623), lysX (NDEV_1630).
(2) LysW-gamma-L-alpha-aminoadipate => LysW-gamma-L-alpha-aminoadipyl 6-phosphate. LysW-gamma-L-alpha-aminoadipate + ATP <=> LysW-gamma-L-alpha-aminoadipyl 6-phosphate + ADP (R09776, EC 2.7.2.17). Catalysed by [amino group carrier protein]-L-2-aminoadipate/L-glutamate 6-kinase: argB (NDEV_1625).
(3) LysW-gamma-L-alpha-aminoadipyl 6-phosphate => LysW-gamma-L-alpha-aminoadipate 6-semialdehyde. LysW-gamma-L-alpha-aminoadipyl 6-phosphate + NADPH + H+ <=> LysW-gamma-L-alpha-aminoadipate 6-semialdehyde + NADP+ + Orthophosphate (R09777, EC 1.2.1.103). Catalysed by [amino group carrier protein]-6-phospho-L-2-aminoadipate/5-phospho-L-glutamate reductase: argC (NDEV_1624).
(4) LysW-gamma-L-alpha-aminoadipate 6-semialdehyde => LysW-gamma-L-lysine. LysW-gamma-L-alpha-aminoadipate 6-semialdehyde + L-Glutamate <=> LysW-gamma-L-lysine + 2-Oxoglutarate (R09778, EC 2.6.1.118). Catalysed by [amino-group carrier protein]-gamma-(L-lysyl/L-ornithyl)-L-glutamate aminotransferase: argD (NDEV_1626).
(5) LysW-gamma-L-lysine => L-Lysine. LysW-gamma-L-lysine + H2O <=> L-Lysine + alpha-Aminoadipate carrier protein LysW (R09779, EC 3.5.1.130). Catalysed by [amino group carrier protein]-lysine/ornithine hydrolase: NDEV_1631.

[Further reactions]
* L-Aspartate => 4-Phospho-L-aspartate. ATP + L-Aspartate <=> ADP + 4-Phospho-L-aspartate (R00480, EC 2.7.2.4). Catalysed by aspartate kinase: NDEV_0172, NDEV_2084.
* 4-Phospho-L-aspartate => L-Aspartate 4-semialdehyde. L-Aspartate 4-semialdehyde + Orthophosphate + NADP+ <=> 4-Phospho-L-aspartate + NADPH + H+ (R02291, EC 1.2.1.11). Catalysed by aspartate-semialdehyde dehydrogenase: asd (NDEV_1953).
* L-Homoserine <=> L-Aspartate 4-semialdehyde. L-Homoserine + NAD+ <=> L-Aspartate 4-semialdehyde + NADH + H+ (R01773, EC 1.1.1.3). Catalysed by homoserine dehydrogenase: hom (NDEV_0777).
* L-Homoserine <=> L-Aspartate 4-semialdehyde. L-Homoserine + NADP+ <=> L-Aspartate 4-semialdehyde + NADPH + H+ (R01775, EC 1.1.1.3). Catalysed by homoserine dehydrogenase: hom.

[Other genes on the map]
* lysW (NDEV_1622): Alpha-aminoadipate/glutamate carrier protein LysW [K05826]
* lysW (NDEV_1629): Alpha-aminoadipate/glutamate carrier protein LysW [K05826]

[Modules complete in this genome]
* Lysine biosynthesis, mediated by LysW, 2-aminoadipate => lysine (M00031)
